Sulfur metabolism in Aeromonas bestiarum
Subsystem of Aeromonas_bestiarum_S12_bc12_testmultiplegenomes (TheMEMOLab/SalmonMicrobialGenomeAtlas_SMGA), a genome-scale metabolic model of Aeromonas bestiarum. It holds 6 reactions and 9 genes.

- ATP + GTP + Water + sulfate → 5-adenylyl sulfate(2-) + GDP + hydrogenphosphate + Diphosphate in the cytosol. Sulfate adenyltransferase (EC 2.7.7.4), encoded by Aeromonas_bestiarum_S12_bc12__testmultiplegenomes.RAST.CDS.667 and Aeromonas_bestiarum_S12_bc12__testmultiplegenomes.RAST.CDS.666.
- O-Acetyl-L-serine + thiosulfate(2-) ⇌ Acetate + S-sulfocysteine in the cytosol. O3-Acetyl-L-serine acetate-lyase (adding hydrogen sulfide) (EC 2.5.1.47), encoded by Aeromonas_bestiarum_S12_bc12__testmultiplegenomes.RAST.CDS.2836.
- 3 Water + Hydrogen sulfide + 3 Nicotinamide adenine dinucleotide phosphate ⇌ 5 proton + 3 Nicotinamide adenine dinucleotide phosphate - reduced + Sulfite in the cytosol. sulfite reductase (NADPH2) (EC 1.8.1.2), encoded by Aeromonas_bestiarum_S12_bc12__testmultiplegenomes.RAST.CDS.891 and Aeromonas_bestiarum_S12_bc12__testmultiplegenomes.RAST.CDS.892.
- hydrogen cyanide + thiosulfate(2-) ⇌ proton + Sulfite + thiocyanate in the cytosol. Thiosulfate Sulfurtransferase, encoded by Aeromonas_bestiarum_S12_bc12__testmultiplegenomes.RAST.CDS.795 or Aeromonas_bestiarum_S12_bc12__testmultiplegenomes.RAST.CDS.4498.
- Water + Phosphoadenosine phosphosulfate + Reduced thioredoxin → AMP + 2 proton + hydrogenphosphate + Sulfite + Oxidized thioredoxin in the cytosol. AMP,sulfite:thioredoxin-disulfide oxidoreductase(adenosine-5-phosphosulfate-forming), encoded by Aeromonas_bestiarum_S12_bc12__testmultiplegenomes.RAST.CDS.890.
- proton + Nicotinamide adenine dinucleotide phosphate - reduced + Oxidized thioredoxin ⇌ Nicotinamide adenine dinucleotide phosphate + Reduced thioredoxin in the cytosol. Thioredoxin reductase (EC 1.8.1.9), encoded by Aeromonas_bestiarum_S12_bc12__testmultiplegenomes.RAST.CDS.1821.